L-tryptophan degradation via kynurenine pathway in Agromyces bracchium

Class: Amino-acid degradation. Proteins placed by automatic annotation (unreviewed entries).

Sub-pathway: L-kynurenine from L-tryptophan
Step 1 of 2: tryptophan 2,3-dioxygenase (EC 1.13.11.11). Genes: kynA (GJ743_07260, A0A6I3M9Y5)
  L-tryptophan + O2 = N-formyl-L-kynurenine [RHEA:24536]
